One subsystem of EMBL GEMs Azospirillum halopraeferens DSM 3675, a genome-scale metabolic model of Azospirillum halopraeferens DSM 3675: 108 reactions and 57 genes.
The model file names no subsystems; reactions are grouped by the subsystem or pathway that their identifiers have in BiGG, VMH, KEGG or MetaCyc, so a group may be only a fragment of its pathway.

- Acetoacetyl-ACP + H+ + NADPH <-> (3R)-3-Hydroxyacyl-[acyl-carrier protein] + NADP+ in the cytosol. 3-oxoacyl-[acyl-carrier-protein] reductase (n-C4:0) (EC 1.1.1.100), encoded by WP_029006785.1 or WP_029007140.1 or WP_029008258.1 or WP_029010397.1 or WP_029011346.1.
- (3R)-3-Hydroxyacyl-[acyl-carrier protein] -> But-2-enoyl-[acyl-carrier protein] + H2O in the cytosol. 3-hydroxyacyl-[acyl-carrier-protein] dehydratase (n-C4:0) (EC 4.2.1.58), encoded by WP_029008140.1.
- But-2-enoyl-[acyl-carrier protein] + H+ + NADH -> Butyryl-ACP (n-C4:0ACP) + NAD+ in the cytosol. Enoyl-[acyl-carrier-protein] reductase (NADH) (n-C4:0) (EC 2.3.1.-), encoded by WP_029007387.1 or WP_029007594.1 or WP_035693727.1.
- Butyryl-ACP (n-C4:0ACP) + H+ + Malonyl-[acyl-carrier protein] -> 3-Oxohexanoyl-[acyl-carrier protein] + Acyl carrier protein + CO2 in the cytosol. 3-oxoacyl-[acyl-carrier-protein] synthase (n-C6:0) (EC 2.3.1.86), encoded by WP_029006787.1 or WP_029010445.1 or WP_029011195.1.
- 3-Oxohexanoyl-[acyl-carrier protein] + H+ + NADPH <-> (R)-3-Hydroxyhexanoyl-[acyl-carrier protein] + NADP+ in the cytosol. 3-oxoacyl-[acyl-carrier-protein] reductase (n-C6:0) (EC 2.3.1.86), encoded by WP_029006785.1 or WP_029007140.1 or WP_029008258.1 or WP_029010397.1 or WP_029011346.1.
- (R)-3-Hydroxyhexanoyl-[acyl-carrier protein] -> H2O + Trans-Hex-2-enoyl-[acyl-carrier protein] in the cytosol. 3-hydroxyacyl-[acyl-carrier-protein] dehydratase (n-C6:0) (EC 4.2.1.59), encoded by WP_029008140.1.
- H+ + NADH + Trans-Hex-2-enoyl-[acyl-carrier protein] -> Hexanoyl-ACP (n-C6:0ACP) + NAD+ in the cytosol. Enoyl-[acyl-carrier-protein] reductase (NADH) (n-C6:0) (EC 2.3.1.-), encoded by WP_029007387.1 or WP_029007594.1 or WP_035693727.1.
- H+ + Hexanoyl-ACP (n-C6:0ACP) + Malonyl-[acyl-carrier protein] -> 3-Oxooctanoyl-[acyl-carrier protein] + Acyl carrier protein + CO2 in the cytosol. 3-oxoacyl-[acyl-carrier-protein] synthase (n-C8:0) (EC 2.3.1.86), encoded by WP_029006787.1 or WP_029010445.1 or WP_029011195.1.
- 3-Oxooctanoyl-[acyl-carrier protein] + H+ + NADPH <-> (R)-3-Hydroxyoctanoyl-[acyl-carrier protein] + NADP+ in the cytosol. 3-oxoacyl-[acyl-carrier-protein] reductase (n-C8:0) (EC 2.3.1.86), encoded by WP_029006785.1 or WP_029007140.1 or WP_029008258.1 or WP_029010397.1 or WP_029011346.1.
- (R)-3-Hydroxyoctanoyl-[acyl-carrier protein] -> H2O + Trans-Oct-2-enoyl-[acyl-carrier protein] in the cytosol. 3-hydroxyacyl-[acyl-carrier-protein] dehydratase (n-C8:0) (EC 4.2.1.59), encoded by WP_029008140.1.
- H+ + NADH + Trans-Oct-2-enoyl-[acyl-carrier protein] -> NAD+ + Octanoyl-ACP (n-C8:0ACP) in the cytosol. Enoyl-[acyl-carrier-protein] reductase (NADH) (n-C8:0) (EC 2.3.1.-), encoded by WP_029007387.1 or WP_029007594.1 or WP_035693727.1.
- H+ + Malonyl-[acyl-carrier protein] + Octanoyl-ACP (n-C8:0ACP) -> 3-Oxodecanoyl-[acyl-carrier protein] + Acyl carrier protein + CO2 in the cytosol. 3-oxoacyl-[acyl-carrier-protein] synthase (n-C10:0) (EC 2.3.1.86), encoded by WP_029006787.1 or WP_029010445.1 or WP_029011195.1.
- 3-Oxodecanoyl-[acyl-carrier protein] + H+ + NADPH <-> (R)-3-Hydroxydecanoyl-[acyl-carrier protein] + NADP+ in the cytosol. 3-oxoacyl-[acyl-carrier-protein] reductase (n-C10:0) (EC 2.3.1.86), encoded by WP_029006785.1 or WP_029007140.1 or WP_029008258.1 or WP_029010397.1 or WP_029011346.1.
- (R)-3-Hydroxydecanoyl-[acyl-carrier protein] -> H2O + Trans-Dec-2-enoyl-[acyl-carrier protein] in the cytosol. 3-hydroxyacyl-[acyl-carrier-protein] dehydratase (n-C10:0) (EC 4.2.1.59), encoded by WP_029008140.1.
- H+ + NADH + Trans-Dec-2-enoyl-[acyl-carrier protein] -> Decanoyl-ACP (n-C10:0ACP) + NAD+ in the cytosol. Enoyl-[acyl-carrier-protein] reductase (NADH) (n-C10:0) (EC 2.3.1.-), encoded by WP_029007387.1 or WP_029007594.1 or WP_035693727.1.
- Decanoyl-ACP (n-C10:0ACP) + H+ + Malonyl-[acyl-carrier protein] -> 3-Oxododecanoyl-[acyl-carrier protein] + Acyl carrier protein + CO2 in the cytosol. 3-oxoacyl-[acyl-carrier-protein] synthase (n-C12:0) (EC 2.3.1.86), encoded by WP_029006787.1 or WP_029010445.1 or WP_029011195.1.
- 3-Oxododecanoyl-[acyl-carrier protein] + H+ + NADPH <-> (R)-3-Hydroxydodecanoyl-[acyl-carrier protein] + NADP+ in the cytosol. 3-oxoacyl-[acyl-carrier-protein] reductase (n-C12:0) (EC 2.3.1.86), encoded by WP_029006785.1 or WP_029007140.1 or WP_029008258.1 or WP_029010397.1 or WP_029011346.1.
- (R)-3-Hydroxydodecanoyl-[acyl-carrier protein] -> H2O + Trans-Dodec-2-enoyl-[acyl-carrier protein] in the cytosol. 3-hydroxyacyl-[acyl-carrier-protein] dehydratase (n-C12:0) (EC 4.2.1.59), encoded by WP_029008140.1.
- H+ + NADH + Trans-Dodec-2-enoyl-[acyl-carrier protein] -> Dodecanoyl-ACP (n-C12:0ACP) + NAD+ in the cytosol. Enoyl-[acyl-carrier-protein] reductase (NADH) (n-C12:0) (EC 2.3.1.-), encoded by WP_029007387.1 or WP_029007594.1 or WP_035693727.1.
- Dodecanoyl-ACP (n-C12:0ACP) + H+ + Malonyl-[acyl-carrier protein] -> 3-Oxotetradecanoyl-[acyl-carrier protein] + Acyl carrier protein + CO2 in the cytosol. 3-oxoacyl-[acyl-carrier-protein] synthase (n-C14:0) (EC 2.3.1.86), encoded by WP_029006787.1 or WP_029010445.1 or WP_029011195.1.
- 3-Oxotetradecanoyl-[acyl-carrier protein] + H+ + NADPH <-> (R)-3-Hydroxytetradecanoyl-[acyl-carrier protein] + NADP+ in the cytosol. 3-oxoacyl-[acyl-carrier-protein] reductase (n-C14:0) (EC 2.3.1.86), encoded by WP_029006785.1 or WP_029007140.1 or WP_029008258.1 or WP_029010397.1 or WP_029011346.1.
- (R)-3-Hydroxytetradecanoyl-[acyl-carrier protein] -> H2O + Trans-Tetradec-2-enoyl-[acyl-carrier protein] in the cytosol. 3-hydroxyacyl-[acyl-carrier-protein] dehydratase (n-C14:0) (EC 4.2.1.59), encoded by WP_029008140.1.
- H+ + NADH + Trans-Tetradec-2-enoyl-[acyl-carrier protein] -> Myristoyl-ACP (n-C14:0ACP) + NAD+ in the cytosol. Enoyl-[acyl-carrier-protein] reductase (NADH) (n-C14:0) (EC 2.3.1.-), encoded by WP_029007387.1 or WP_029007594.1 or WP_035693727.1.
- H+ + Malonyl-[acyl-carrier protein] + Myristoyl-ACP (n-C14:0ACP) -> 3-Oxohexadecanoyl-[acyl-carrier protein] + Acyl carrier protein + CO2 in the cytosol. 3-oxoacyl-[acyl-carrier-protein] synthase (n-C16:0) (EC 2.3.1.86), encoded by WP_029006787.1 or WP_029010445.1 or WP_029011195.1.
- 3-Oxohexadecanoyl-[acyl-carrier protein] + H+ + NADPH <-> R-3-hydroxypalmitoyl-[acyl-carrier protein] + NADP+ in the cytosol. 3-oxoacyl-[acyl-carrier-protein] reductase (n-C16:0) (EC 2.3.1.86), encoded by WP_029006785.1 or WP_029007140.1 or WP_029008258.1 or WP_029010397.1 or WP_029011346.1.
- R-3-hydroxypalmitoyl-[acyl-carrier protein] -> H2O + Trans-Hexadec-2-enoyl-[acyl-carrier protein] in the cytosol. 3-hydroxyacyl-[acyl-carrier-protein] dehydratase (n-C16:0) (EC 4.2.1.59), encoded by WP_029008140.1.
- H+ + NADH + Trans-Hexadec-2-enoyl-[acyl-carrier protein] -> NAD+ + Palmitoyl-ACP (n-C16:0ACP) in the cytosol. Enoyl-[acyl-carrier-protein] reductase (NADH) (n-C16:0) (EC 1.3.1.9), encoded by WP_029007387.1 or WP_029007594.1 or WP_035693727.1.
- H+ + Malonyl-[acyl-carrier protein] + Palmitoyl-ACP (n-C16:0ACP) -> 3-Oxooctadecanoyl-[acyl-carrier protein] + Acyl carrier protein + CO2 in the cytosol. 3-oxoacyl-[acyl-carrier-protein] synthase (n-C18:0) (EC 2.3.1.41), encoded by WP_029006787.1 or WP_029010445.1 or WP_029011195.1.
- 3-Oxooctadecanoyl-[acyl-carrier protein] + H+ + NADPH <-> (R)-3-Hydroxyoctadecanoyl-[acyl-carrier protein] + NADP+ in the cytosol. 3-oxoacyl-[acyl-carrier-protein] reductase (n-C18:0) (EC 1.1.1.100), encoded by WP_029006785.1 or WP_029007140.1 or WP_029008258.1 or WP_029010397.1 or WP_029011346.1.
- (R)-3-Hydroxyoctadecanoyl-[acyl-carrier protein] -> H2O + Trans-octadec-2-enoyl-[acyl-carrier protein] in the cytosol. 3-hydroxyacyl-[acyl-carrier-protein] dehydratase (n-C18:0) (EC 4.2.1.61), encoded by WP_029008140.1.
- H+ + NADH + Trans-octadec-2-enoyl-[acyl-carrier protein] -> NAD+ + Octadecanoyl-ACP (n-C18:0ACP) in the cytosol. Enoyl-[acyl-carrier-protein] reductase (NADH) (n-C18:0) (EC 1.3.1.9), encoded by WP_029007387.1 or WP_029007594.1 or WP_035693727.1.
- H+ + NADPH + Trans-octadec-2-enoyl-[acyl-carrier protein] -> NADP+ + Octadecanoyl-ACP (n-C18:0ACP) in the cytosol. Enoyl-[acyl-carrier-protein] reductase (NADPH) (n-C18:0) (EC 1.3.1.10), encoded by WP_029007387.1 or WP_029007594.1.
- Acyl carrier protein + ATP + Octadecanoate (n-C18:0) -> AMP + Octadecanoyl-ACP (n-C18:0ACP) + Diphosphate in the cytosol. Acyl-[acyl-carrier-protein] synthetase  (n-C18:0) (EC 6.2.1.20), no gene assigned.
- H+ + NADPH + Trans-Hexadec-2-enoyl-[acyl-carrier protein] -> NADP+ + Palmitoyl-ACP (n-C16:0ACP) in the cytosol. Enoyl-[acyl-carrier-protein] reductase (NADPH) (n-C16:0) (EC 1.3.1.10), encoded by WP_029007387.1 or WP_029007594.1.
- H+ + NADPH + Trans-Tetradec-2-enoyl-[acyl-carrier protein] -> Myristoyl-ACP (n-C14:0ACP) + NADP+ in the cytosol. Enoyl-[acyl-carrier-protein] reductase (NADPH) (n-C14:0) (EC 2.3.1.86), encoded by WP_029007387.1 or WP_029007594.1.
- H+ + NADPH + Trans-Dodec-2-enoyl-[acyl-carrier protein] -> Dodecanoyl-ACP (n-C12:0ACP) + NADP+ in the cytosol. Enoyl-[acyl-carrier-protein] reductase (NADPH) (n-C12:0) (EC 2.3.1.86), encoded by WP_029007387.1 or WP_029007594.1.
- H+ + NADPH + Trans-Dec-2-enoyl-[acyl-carrier protein] -> Decanoyl-ACP (n-C10:0ACP) + NADP+ in the cytosol. Enoyl-[acyl-carrier-protein] reductase (NADPH) (n-C10:0) (EC 2.3.1.86), encoded by WP_029007387.1 or WP_029007594.1.
- Trans-Dec-2-enoyl-[acyl-carrier protein] <-> Cis-dec-3-enoyl-[acyl-carrier protein] (n-C10:1) in the cytosol. Trans-2-decenoyl-ACP isomerase, encoded by WP_029008140.1.
- Cis-dec-3-enoyl-[acyl-carrier protein] (n-C10:1) + H+ + Malonyl-[acyl-carrier protein] -> 3-oxo-cis-dodec-5-enoyl-[acyl-carrier protein] + Acyl carrier protein + CO2 in the cytosol. 3-oxoacyl-[acyl-carrier-protein] synthase (n-C12:1) (EC 2.3.1.41), encoded by WP_029006787.1 or WP_029010445.1 or WP_029011195.1.
- 3-oxo-cis-dodec-5-enoyl-[acyl-carrier protein] + H+ + NADPH -> (R)-3-hydroxy-cis-dodec-5-enoyl-[acyl-carrier protein] + NADP+ in the cytosol. 3-oxoacyl-[acyl-carrier-protein] reductase (n-C12:1) (EC 1.1.1.100), encoded by WP_029006785.1 or WP_029007140.1 or WP_029008258.1 or WP_029010397.1 or WP_029011346.1.
- (R)-3-hydroxy-cis-dodec-5-enoyl-[acyl-carrier protein] -> H2O + Trans-3-cis-5-dodecenoyl-[acyl-carrier protein] in the cytosol. 3-hydroxyacyl-[acyl-carrier-protein] dehydratase (n-C12:1) (EC 4.2.1.61), encoded by WP_029008140.1.
- H+ + NADH + Trans-3-cis-5-dodecenoyl-[acyl-carrier protein] -> Cis-dodec-5-enoyl-[acyl-carrier protein] (n-C12:1) + NAD+ in the cytosol. Enoyl-[acyl-carrier-protein] reductase (NADH) (n-C12:1) (EC 1.3.1.9), encoded by WP_029007387.1 or WP_029007594.1 or WP_035693727.1.
- Cis-dodec-5-enoyl-[acyl-carrier protein] (n-C12:1) + H+ + Malonyl-[acyl-carrier protein] -> 3-oxo-cis-myristol-7-eoyl-[acyl-carrier protein] + Acyl carrier protein + CO2 in the cytosol. 3-oxoacyl-[acyl-carrier-protein] synthase (n-C14:1) (EC 2.3.1.41), encoded by WP_029006787.1 or WP_029010445.1 or WP_029011195.1.
- 3-oxo-cis-myristol-7-eoyl-[acyl-carrier protein] + H+ + NADPH -> (R)-3-hydroxy-cis-myristol-7-eoyl-[acyl-carrier protein] + NADP+ in the cytosol. 3-oxoacyl-[acyl-carrier-protein] reductase (n-C14:1) (EC 1.1.1.100), encoded by WP_029006785.1 or WP_029007140.1 or WP_029008258.1 or WP_029010397.1 or WP_029011346.1.
- (R)-3-hydroxy-cis-myristol-7-eoyl-[acyl-carrier protein] -> H2O + Trans-3-cis-7-myristoleoyl-[acyl-carrier protein] in the cytosol. 3-hydroxyacyl-[acyl-carrier-protein] dehydratase (n-C14:1) (EC 4.2.1.61), encoded by WP_029008140.1.
- H+ + NADH + Trans-3-cis-7-myristoleoyl-[acyl-carrier protein] -> NAD+ + Cis-tetradec-7-enoyl-[acyl-carrier protein] (n-C14:1) in the cytosol. Enoyl-[acyl-carrier-protein] reductase (NADH) (n-C14:1) (EC 1.3.1.9), encoded by WP_029007387.1 or WP_029007594.1 or WP_035693727.1.
- H+ + Malonyl-[acyl-carrier protein] + Cis-tetradec-7-enoyl-[acyl-carrier protein] (n-C14:1) -> 3-oxo-cis-palm-9-eoyl-[acyl-carrier protein] + Acyl carrier protein + CO2 in the cytosol. 3-oxoacyl-[acyl-carrier-protein] synthase (n-C16:1) (EC 2.3.1.41), encoded by WP_029006787.1 or WP_029010445.1 or WP_029011195.1.
- 3-oxo-cis-palm-9-eoyl-[acyl-carrier protein] + H+ + NADPH -> (R)-3-hydroxy-cis-palm-9-eoyl-[acyl-carrier protein] + NADP+ in the cytosol. 3-oxoacyl-[acyl-carrier-protein] reductase (n-C16:1) (EC 1.1.1.100), encoded by WP_029006785.1 or WP_029007140.1 or WP_029008258.1 or WP_029010397.1 or WP_029011346.1.
- (R)-3-hydroxy-cis-palm-9-eoyl-[acyl-carrier protein] -> H2O + Trans-3-cis-9-palmitoleoyl-[acyl-carrier protein] in the cytosol. 3-hydroxyacyl-[acyl-carrier-protein] dehydratase (n-C16:1) (EC 4.2.1.61), encoded by WP_029008140.1.
- H+ + NADH + Trans-3-cis-9-palmitoleoyl-[acyl-carrier protein] -> Cis-hexadec-9-enoyl-[acyl-carrier protein] (n-C16:1) + NAD+ in the cytosol. Enoyl-[acyl-carrier-protein] reductase (NADH) (n-C16:1) (EC 1.3.1.9), encoded by WP_029007387.1 or WP_029007594.1 or WP_035693727.1.
- H+ + Cis-hexadec-9-enoyl-[acyl-carrier protein] (n-C16:1) + Malonyl-[acyl-carrier protein] -> 3-oxo-cis-vacc-11-enoyl-[acyl-carrier protein] + Acyl carrier protein + CO2 in the cytosol. 3-oxoacyl-[acyl-carrier-protein] synthase (n-C18:1) (EC 2.3.1.179), encoded by WP_029006787.1 or WP_029010445.1 or WP_029011195.1.
- 3-oxo-cis-vacc-11-enoyl-[acyl-carrier protein] + H+ + NADPH -> (R)-3-hydroxy-cis-vacc-11-enoyl-[acyl-carrier protein] + NADP+ in the cytosol. 3-oxoacyl-[acyl-carrier-protein] reductase (n-C18:1) (EC 1.1.1.100), encoded by WP_029006785.1 or WP_029007140.1 or WP_029008258.1 or WP_029010397.1 or WP_029011346.1.
- (R)-3-hydroxy-cis-vacc-11-enoyl-[acyl-carrier protein] -> H2O + Trans-3-cis-11-vacceoyl-[acyl-carrier protein] in the cytosol. 3-hydroxyacyl-[acyl-carrier-protein] dehydratase (n-C18:1) (EC 4.2.1.61), encoded by WP_029008140.1.
- H+ + NADH + Trans-3-cis-11-vacceoyl-[acyl-carrier protein] -> NAD+ + Cis-octadec-11-enoyl-[acyl-carrier protein] (n-C18:1) in the cytosol. Enoyl-[acyl-carrier-protein] reductase (NADH) (n-C18:1) (EC 1.3.1.9), encoded by WP_029007387.1 or WP_029007594.1 or WP_035693727.1.
- H+ + NADPH + Trans-3-cis-11-vacceoyl-[acyl-carrier protein] -> NADP+ + Cis-octadec-11-enoyl-[acyl-carrier protein] (n-C18:1) in the cytosol. Enoyl-[acyl-carrier-protein] reductase (NADPH) (n-C18:1) (EC 1.3.1.10), encoded by WP_029007387.1 or WP_029007594.1.
- H+ + NADPH + Trans-3-cis-9-palmitoleoyl-[acyl-carrier protein] -> Cis-hexadec-9-enoyl-[acyl-carrier protein] (n-C16:1) + NADP+ in the cytosol. Enoyl-[acyl-carrier-protein] reductase (NADPH) (n-C16:1) (EC 1.3.1.10), encoded by WP_029007387.1 or WP_029007594.1.
- H+ + NADPH + Trans-3-cis-7-myristoleoyl-[acyl-carrier protein] -> NADP+ + Cis-tetradec-7-enoyl-[acyl-carrier protein] (n-C14:1) in the cytosol. Enoyl-[acyl-carrier-protein] reductase (NADPH) (n-C14:1) (EC 1.3.1.10), encoded by WP_029007387.1 or WP_029007594.1.
- H+ + NADPH + Trans-3-cis-5-dodecenoyl-[acyl-carrier protein] -> Cis-dodec-5-enoyl-[acyl-carrier protein] (n-C12:1) + NADP+ in the cytosol. Enoyl-[acyl-carrier-protein] reductase (NADPH) (n-C12:1) (EC 1.3.1.10), encoded by WP_029007387.1 or WP_029007594.1.
- H+ + NADPH + Trans-Oct-2-enoyl-[acyl-carrier protein] -> NADP+ + Octanoyl-ACP (n-C8:0ACP) in the cytosol. Enoyl-[acyl-carrier-protein] reductase (NADPH) (n-C8:0) (EC 2.3.1.86), encoded by WP_029007387.1 or WP_029007594.1.
- H+ + NADPH + Trans-Hex-2-enoyl-[acyl-carrier protein] -> Hexanoyl-ACP (n-C6:0ACP) + NADP+ in the cytosol. Enoyl-[acyl-carrier-protein] reductase (NADPH) (n-C6:0) (EC 2.3.1.86), encoded by WP_029007387.1 or WP_029007594.1.
- But-2-enoyl-[acyl-carrier protein] + H+ + NADPH -> Butyryl-ACP (n-C4:0ACP) + NADP+ in the cytosol. Enoyl-[acyl-carrier-protein] reductase (NADPH) (n-C4:0) (EC 2.3.1.86), encoded by WP_029007387.1 or WP_029007594.1.
- 2 D-Alanine + ATP <-> ADP + D-Alanyl-D-alanine + H+ + Phosphate in the cytosol. D-alanine-D-alanine ligase (reversible) (EC 6.3.2.4), encoded by WP_029010208.1.
- D-Alanyl-D-alanine + ATP + UDP-N-acetylmuramoyl-L-alanyl-D-gamma-glutamyl-meso-2,6-diaminopimelate -> ADP + H+ + Phosphate + UDP-N-acetylmuramoyl-L-alanyl-D-glutamyl-meso-2,6-diaminopimeloyl-D-alanyl-D-alanine in the cytosol. UDP-N-acetylmuramoyl-L-alanyl-D-glutamyl-meso-2,6-diaminopimeloyl-D-alanyl-D-alanine synthetase (EC 6.3.2.10), encoded by WP_035693475.1.
- Undecaprenyl phosphate + UDP-N-acetylmuramoyl-L-alanyl-D-glutamyl-meso-2,6-diaminopimeloyl-D-alanyl-D-alanine -> Undecaprenyl-diphospho-N-acetylmuramoyl-L-alanyl-D-glutamyl-meso-2,6-diaminopimeloyl-D-alanyl-D-alanine + UMP in the cytosol. Phospho-N-acetylmuramoyl-pentapeptide-transferase (meso-2,6-diaminopimelate) (EC 2.7.8.13), encoded by WP_029009584.1.
- UDP-N-acetyl-D-glucosamine + Undecaprenyl-diphospho-N-acetylmuramoyl-L-alanyl-D-glutamyl-meso-2,6-diaminopimeloyl-D-alanyl-D-alanine -> H+ + Undecaprenyl-diphospho-N-acetylmuramoyl-(N-acetylglucosamine)-L-ala-D-glu-meso-2,6-diaminopimeloyl-D-ala-D-ala + UDP in the cytosol. UDP-N-acetylglucosamine-N-acetylmuramyl-(pentapeptide)pyrophosphoryl-undecaprenol N-acetylglucosamine transferase (EC 2.4.1.227), encoded by WP_051341005.1.
- Undecaprenyl-diphospho-N-acetylmuramoyl-(N-acetylglucosamine)-L-ala-D-glu-meso-2,6-diaminopimeloyl-D-ala-D-ala [cytosol] <-> Undecaprenyl-diphospho-N-acetylmuramoyl-(N-acetylglucosamine)-L-ala-D-glu-meso-2,6-diaminopimeloyl-D-ala-D-ala [extracellular space]. PBP substrate translocator, no gene assigned.
- Ethanolamine -> Acetaldehyde + Ammonium in the cytosol. Ethanolamine ammonia-lyase (EC 4.3.1.7), encoded by WP_029009545.1 and WP_029009546.1.
- ATP [cytosol] + CoA [cytosol] + Decanoate (n-C10:0) [periplasm] + H+ [periplasm] -> AMP [cytosol] + Decanoyl-CoA (n-C10:0CoA) [cytosol] + H+ [cytosol] + Diphosphate [cytosol]. Fatty-acid-CoA ligase (decanoate transport via vectoral Co-A coupling), encoded by WP_029009891.1 or WP_029010244.1 or WP_051341549.1.
- ATP [cytosol] + CoA [cytosol] + Dodecanoate (n-C12:0) [periplasm] + H+ [periplasm] -> AMP [cytosol] + Dodecanoyl-CoA (n-C12:0CoA) [cytosol] + H+ [cytosol] + Diphosphate [cytosol]. Fatty-acid-CoA ligase (dodecanoate transport via vectoral Co-A coupling), encoded by WP_029009891.1 or WP_029010244.1 or WP_051341549.1.
- ATP [cytosol] + CoA [cytosol] + H+ [periplasm] + Tetradecanoate (n-C14:0) [periplasm] -> AMP [cytosol] + H+ [cytosol] + Diphosphate [cytosol] + Tetradecanoyl-CoA (n-C14:0CoA) [cytosol]. Fatty-acid-CoA ligase (tetradecanoate transport via vectoral Co-A coupling), encoded by WP_029009891.1 or WP_029010244.1 or WP_051341549.1.
- ATP [cytosol] + CoA [cytosol] + H+ [periplasm] + Tetradecenoate (n-C14:1) [periplasm] -> AMP [cytosol] + H+ [cytosol] + Diphosphate [cytosol] + Tetradecenoyl-CoA (n-C14:1CoA) [cytosol]. Fatty-acid-CoA ligase (tetradecenoate transport via vectoral Co-A coupling), encoded by WP_029010244.1 or WP_051341549.1.
- ATP [cytosol] + CoA [cytosol] + H+ [periplasm] + Hexadecanoate (n-C16:0) [periplasm] -> AMP [cytosol] + H+ [cytosol] + Palmitoyl-CoA (n-C16:0CoA) [cytosol] + Diphosphate [cytosol]. Fatty-acid-CoA ligase (hexadecanoate transport via vectoral Co-A coupling), encoded by WP_029009891.1 or WP_029010244.1 or WP_051341549.1.
- ATP [cytosol] + CoA [cytosol] + H+ [periplasm] + Hexadecenoate (n-C16:1) [periplasm] -> AMP [cytosol] + H+ [cytosol] + Hexadecenoyl-CoA (n-C16:1CoA) [cytosol] + Diphosphate [cytosol]. Fatty-acid-CoA ligase (hexadecenoate transport via vectoral Co-A coupling), encoded by WP_029010244.1 or WP_051341549.1.
- ATP [cytosol] + CoA [cytosol] + H+ [periplasm] + Octadecanoate (n-C18:0) [periplasm] -> AMP [cytosol] + H+ [cytosol] + Diphosphate [cytosol] + Stearoyl-CoA (n-C18:0CoA) [cytosol]. Fatty-acid-CoA ligase (octadecanoate transport via vectoral Co-A coupling), encoded by WP_029010244.1 or WP_051341549.1.
- ATP [cytosol] + CoA [cytosol] + H+ [periplasm] + Octadecenoate (n-C18:1) [periplasm] -> AMP [cytosol] + H+ [cytosol] + Octadecenoyl-CoA (n-C18:1CoA) [cytosol] + Diphosphate [cytosol]. Fatty-acid-CoA ligase (octadecenoate transport via vectoral Co-A coupling), encoded by WP_029010244.1 or WP_051341549.1.
- ATP [cytosol] + CoA [cytosol] + H+ [periplasm] + Hexanoate (n-C6:0) [periplasm] -> AMP [cytosol] + H+ [cytosol] + Hexanoyl-CoA (n-C6:0CoA) [cytosol] + Diphosphate [cytosol]. Fatty-acid-CoA ligase (hexanoate transport via vectoral Co-A coupling), encoded by WP_029009891.1 or WP_029010244.1 or WP_051341549.1.
- ATP [cytosol] + CoA [cytosol] + H+ [periplasm] + Octanoate (n-C8:0) [periplasm] -> AMP [cytosol] + H+ [cytosol] + Octanoyl-CoA (n-C8:0CoA) [cytosol] + Diphosphate [cytosol]. Fatty-acid-CoA ligase (octanoate transport via vectoral Co-A coupling), encoded by WP_029009891.1 or WP_029010244.1 or WP_051341549.1.
- Acetyl-CoA + D-Glucosamine 1-phosphate -> N-Acetyl-D-glucosamine 1-phosphate + CoA + H+ in the cytosol. Glucosamine-1-phosphate N-acetyltransferase (EC 2.3.1.157), encoded by WP_029008255.1 or WP_029010205.1 or WP_029010689.1.
- N-Acetyl-D-glucosamine 1-phosphate + H+ + UTP -> Diphosphate + UDP-N-acetyl-D-glucosamine in the cytosol. UDP-N-acetylglucosamine diphosphorylase (EC 2.7.7.23), encoded by WP_029008255.1 or WP_029010205.1 or WP_029010689.1.
- Phosphoenolpyruvate + UDP-N-acetyl-D-glucosamine -> Phosphate + UDP-N-acetyl-3-O-(1-carboxyvinyl)-D-glucosamine in the cytosol. UDP-N-acetylglucosamine 1-carboxyvinyltransferase (EC 2.5.1.7), encoded by WP_029007373.1.
- H+ + NADPH + UDP-N-acetyl-3-O-(1-carboxyvinyl)-D-glucosamine -> NADP+ + UDP-N-acetylmuramate in the cytosol. UDP-N-acetylenolpyruvoylglucosamine reductase (EC 1.3.1.98), encoded by WP_035692993.1.
- L-Alanine + ATP + UDP-N-acetylmuramate -> ADP + H+ + Phosphate + UDP-N-acetylmuramoyl-L-alanine in the cytosol. UDP-N-acetylmuramoyl-L-alanine synthetase (EC 6.3.2.8), encoded by WP_029009580.1.
- ATP + D-Glutamate + UDP-N-acetylmuramoyl-L-alanine -> ADP + H+ + Phosphate + UDP-N-acetylmuramoyl-L-alanyl-D-glutamate in the cytosol. UDP-N-acetylmuramoyl-L-alanyl-D-glutamate synthetase (EC 6.3.2.9), encoded by WP_029009583.1.
- Meso-2,6-Diaminoheptanedioate + ATP + UDP-N-acetylmuramoyl-L-alanyl-D-glutamate -> ADP + H+ + Phosphate + UDP-N-acetylmuramoyl-L-alanyl-D-gamma-glutamyl-meso-2,6-diaminopimelate in the cytosol. UDP-N-acetylmuramoyl-L-alanyl-D-glutamyl-meso-2,6-diaminopimelate synthetase (EC 6.3.2.13), no gene assigned.
- CTP + D-Glucose 1-phosphate + H+ <-> Diphosphate + CDP-glucose in the cytosol. Alpha-D-glucose cytidylyltransferase (EC 2.7.7.33), encoded by WP_029008356.1.
- CDP-glucose -> H2O + CDP-4-dehydro-6-deoxy-D-glucose in the cytosol. CDP glucose 4 6 dehydratase (EC 4.2.1.45), no gene assigned.
- H+ + NADH + CDP-4-dehydro-6-deoxy-D-glucose -> H2O + NAD+ + CDP-4-dehydro-3-6-dideoxy-D-glucose in the cytosol. CDP 4 dehydro 6 deoxyglucose reductase, no gene assigned.
- H+ + NADH + CDP-4-dehydro-3-6-dideoxy-D-glucose -> NAD+ + CDP-abequose in the cytosol. CDP abequose synthase, no gene assigned.
- DTTP + D-Glucose 1-phosphate + H+ -> DTDPglucose + Diphosphate in the cytosol. Glucose-1-phosphate thymidylyltransferase (EC 2.7.7.24), encoded by WP_029008248.1 or WP_029008356.1 or WP_035692990.1 or WP_051340637.1.
- DTDPglucose -> DTDP-4-dehydro-6-deoxy-D-glucose + H2O in the cytosol. DTDPglucose 4,6-dehydratase (EC 4.2.1.46), encoded by WP_029008247.1 or WP_029008344.1 or WP_029008367.1 or WP_035691802.1 or WP_051340767.1.
- DTDP-4-dehydro-6-deoxy-D-glucose -> DTDP-4-dehydro-6-deoxy-L-mannose in the cytosol. DTDP-4-dehydrorhamnose 3,5-epimerase (EC 5.1.3.13), encoded by WP_029008242.1 or WP_029008333.1.
- DTDP-4-dehydro-6-deoxy-L-mannose + H+ + NADPH -> DTDP-L-rhamnose + NADP+ in the cytosol. DTDP-4-dehydrorhamnose reductase (EC 1.1.1.133), encoded by WP_029008287.1 or WP_051340768.1.
- D-Glucose 1-phosphate + H+ + UTP -> Diphosphate + UDPglucose in the cytosol. UTP-glucose-1-phosphate uridylyltransferase (irreversible) (EC 2.7.7.9), encoded by WP_029007632.1.
- H2O + 2 NAD+ + UDPglucose -> 3 H+ + 2 NADH + UDP-D-glucuronate in the cytosol. UDPglucose 6-dehydrogenase (EC 1.1.1.22), encoded by WP_029008283.1 or WP_051340671.1.
- D-Fructose 6-phosphate + L-Glutamine -> D-Glucosamine 6-phosphate + L-Glutamate in the cytosol. Glutamine-fructose-6-phosphate transaminase (EC 2.6.1.16), encoded by WP_029010206.1 or WP_035692791.1.
- D-Glucosamine 1-phosphate <-> D-Glucosamine 6-phosphate in the cytosol. Phosphoglucosamine mutase (EC 5.4.2.10), encoded by WP_029006836.1.
- D-Glutamate <-> L-Glutamate in the cytosol. Glutamate racemase (EC 5.1.1.3), encoded by WP_084536436.1.
- H2O + Two disacharide linked murein units, pentapeptide crosslinked tetrapeptide (A2pm->D-ala) (middle of chain) -> D-Alanine + Two disacharide linked murein units, tetrapeptide corsslinked tetrapeptide (A2pm->D-ala) (middle of chain) in the extracellular space. Murein D,D-carboxypeptidase (murein5px4p) (periplasm) (EC 3.4.16.4), encoded by WP_029007004.1.
- H2O + Three disacharide linked murein units (pentapeptide crosslinked tetrapeptide (A2pm->D-ala) tetrapeptide corsslinked tetrapeptide (A2pm->D-ala)) (middle of chain) -> D-Alanine + Three disacharide linked murein units (tetrapeptide crosslinked tetrapeptide (A2pm->D-ala) & tetrapeptide corsslinked tetrapeptide (A2pm->D-ala)) (middle of chain) in the extracellular space. Murein D,D-carboxypeptidase (murein5px4px4p) (periplasm) (EC 3.4.16.4), encoded by WP_029007004.1.
- H2O + Two linked disacharide pentapeptide murein units (uncrosslinked, middle of chain) -> D-Alanine + Two linked disacharide pentapeptide and tetrapeptide murein units (uncrosslinked, middle of chain) in the extracellular space. Murein D,D-carboxypeptidase (murein5p5p) (periplasm) (EC 3.4.16.4), encoded by WP_029007004.1.
- H2O + Two linked disacharide pentapeptide and tetrapeptide murein units (uncrosslinked, middle of chain) -> D-Alanine + Two linked disacharide tetrapeptide murein units (uncrosslinked, middle of chain) in the extracellular space. Murein D,D-carboxypeptidase (murein5p4p) (periplasm) (EC 3.4.16.4), encoded by WP_029007004.1.
- H2O + Two linked disacharide pentapeptide and tripeptide murein units (uncrosslinked, middle of chain) -> D-Alanine + Two linked disacharide tetrapeptide and tripeptide murein units (uncrosslinked, middle of chain) in the extracellular space. Murein D,D-carboxypeptidase (murein5p3p) (periplasm) (EC 3.4.16.4), encoded by WP_029007004.1.
- H2O + 1D-myo-Inositol 1-phosphate -> Myo-Inositol + Phosphate in the cytosol. Myo-inositol 1-phosphatase (EC 3.1.3.25), encoded by WP_029007948.1 or WP_029008621.1 or WP_051340251.1.
- Acetyl-CoA + Undecaprenyl diphosphate galactose-rhamnose-mannose-abequose -> CoA + Undecaprenyl diphosphate galactose-rhamnose-mannose-abequose-acetyl in the cytosol. O-antigen Acetyl-Transferase, no gene assigned.
- H2O + Undecaprenyl diphosphate -> H+ + Phosphate + Undecaprenyl phosphate in the cytosol. Undecaprenyl-diphosphatase, encoded by WP_029010656.1.
- Undecaprenyl phosphate + Uridine 5''-diphospho-{beta}-4-deoxy-4-amino-L-arabinose -> Undecaprenyl phosphate-4-amino-4-deoxy-L-arabinose + UDP in the cytosol. Undecaprenyl phosphate 4-amino-4-deoxy L-arabinose synthase, encoded by WP_084536584.1 or WP_084536748.1.
- GDP-D-mannose + H2O -> GMP + 2 H+ + D-Mannose 1-phosphate in the cytosol. GDP-mannose phyrophosphatase (EC 3.6.1.21), no gene assigned.
- GDP + H+ + D-Mannose 1-phosphate -> GDP-D-mannose + Phosphate in the cytosol. Mannose-1-phosphate guanylyltransferase (GDP) (EC 2.7.7.22), encoded by WP_029008255.1 or WP_029008327.1 or WP_029010449.1.

Subsystem: Cell Envelope Biosynthesis